Target: MIGA2
Organism: Homo sapiens
Evidence: text mining, prediction, high-throughput screens or automatic expansion of pathway diagrams; not curated as such by hand
Identifier: Q7L4E1
Protein name: Mitoguardin 2

Text-mined or predicted regulation:
- Transcription factors without a cited paper, each regulates transcription of MIGA2: CEBPA, CTCF, EGR1, FOS, HNF4A, TAL1, TFAP2C [PAZAR, DoRothEA confidence D]; E2F4 [ARACNe-GTEx, PAZAR, DoRothEA confidence D]; ETS1 [HOCOMOCO, PAZAR, DoRothEA confidence C]; KLF13, SREBF2, TFDP1, ZBTB11, ZNF197 [ReMap, DoRothEA confidence D]; MITF [JASPAR, PAZAR, DoRothEA confidence C]

Intercellular roles and location: intracellular, transmembrane